B3GNT2
Organism: Mus musculus (translated from human by orthology)
Evidence: text mining, prediction, high-throughput screens or automatic expansion of pathway diagrams; not curated as such by hand
Identifier: Q9Z222
Protein name: N-acetyllactosaminide beta-1,3-N-acetylglucosaminyltransferase 2

Text-mined or predicted regulation:
- Transcription factors without a cited paper, each regulates transcription of B3GNT2: Bdp1, Ep300, Gtf2b, Polr3a, Tbp [ENCODE-proximal]; Cebpa, Egr1, Esr1, Ets1, Fos, Gata3, Hnf4a, Prdm14, Spi1, Tal1, Tfap2c [PAZAR, DoRothEA confidence D]; Hbp1, Mbd1, Nfatc1, Zhx2 [ReMap, DoRothEA confidence D]; Vdr [PAZAR, ReMap, DoRothEA confidence B]